Protein modification > phosphorylation > TKL protein kinase superfamily > protein kinase (LRR-VII)
Anthoceros agrestis, MapMan bin assignment (PLAZA 5.0)

Identifier: 18.4.1.7
Parent bin: Protein modification > phosphorylation > TKL protein kinase superfamily

Genes assigned to this bin (4):
- AagrBONN_evm.TU.Sc2ySwM_228.262
- AagrBONN_evm.TU.Sc2ySwM_117.1133
- AagrBONN_evm.TU.Sc2ySwM_228.3369
- AagrBONN_evm.TU.Sc2ySwM_228.4110
